Organism: Leptidea sinapis. Proteins placed by automatic annotation (unreviewed entries).

Other members. Genes: LSINAPIS_LOCUS1972 (A0A5E4PUT0)

Pathway: phosphatidylcholine biosynthesis (phospholipid metabolism) in Leptidea sinapis.
